Organism: Ceratophyllum demersum
Source: MapMan bin assignment (PLAZA 5.0)

Genes assigned to this bin (2):
- CDE02G0282
- CDE09G1154

MapMan bin: Protein homeostasis > ubiquitin-proteasome system > ubiquitin-fold protein conjugation > ubiquitin conjugation (ubiquitylation) > polyubiquitination > Ubc13-Uev1 conjugating E2 complex > component Ubc13
Identifier: 19.2.2.1.5.1.1
Parent bin: Protein homeostasis > ubiquitin-proteasome system > ubiquitin-fold protein conjugation > ubiquitin conjugation (ubiquitylation) > polyubiquitination > Ubc13-Uev1 conjugating E2 complex
